1,6-anhydro-N-acetylmuramate degradation in Halomonas icarae

Class: Amino-sugar metabolism. Proteins placed by automatic annotation (unreviewed entries).

Member: anhydro-N-acetylmuramic acid kinase (EC 2.7.1.170). Genes: anmK (GRB80_15020, A0A7X5AN65)
  1,6-anhydro-N-acetyl-beta-muramate + ATP + H2O = N-acetyl-D-muramate 6-phosphate + ADP + H(+) [RHEA:24952]
